Organism: Chlamydomonas reinhardtii
Source: MapMan bin assignment (MapMan 3, JGI v5.5)

Genes assigned to this bin (1):
- CHLRE_08g385400v5 (uncharacterized protein)

MapMan bin: amino acid metabolism > degradation > aspartate family > asparagine > L-asparaginase
Identifier: 13.2.3.1.1
Parent bin: amino acid metabolism > degradation > aspartate family > asparagine
